One subsystem of KBase model GCF_001269425.1, a genome-scale metabolic model of Candidatus Palibaumannia cicadellinicola: 7 reactions and 6 genes.
The model file names no subsystems; reactions are grouped by the subsystem or pathway that their identifiers have in BiGG, VMH, KEGG or MetaCyc, so a group may be only a fragment of its pathway.

reaction | equation | compartment | EC | gene rule | PMID
ATP:NAD+ 2'-phosphotransferase | ATP + NAD <-> NADP + ADP + H+ | cytosol | 2.7.1.23 | AB162_RS02670 | -
L-aspartate:oxygen oxidoreductase | O2 + L-Aspartate -> H2O2 + H+ + Iminoaspartate | cytosol | 1.4.3.16 | AB162_RS02680 | -
glycerone phosphate:iminosuccinate alkyltransferase (cyclizing) | Glycerone-phosphate + Iminoaspartate -> 2 H2O + Phosphate + Quinolinate | cytosol | 2.5.1.72 | AB162_RS00385 | -
Nicotinate-nucleotide:pyrophosphate phosphoribosyltransferase (carboxylating) | H+ + PRPP + Quinolinate -> CO2 + PPi + Nicotinate ribonucleotide | cytosol | 2.4.2.19 | AB162_RS02205 | -
ATP:nicotinamide-nucleotide adenylyltransferase | ATP + Nicotinate ribonucleotide <-> PPi + Deamido-NAD | cytosol | 2.7.7.1, 2.7.7.18 | AB162_RS00935 | -
deamido-NAD+:ammonia ligase (AMP-forming) | ATP + NH3 + Deamido-NAD -> NAD + PPi + AMP + 2 H+ | cytosol | 6.3.1.5, 6.3.5.1 | AB162_RS01125 | -
Nicotinate D-ribonucleotide:diphosphate phosphoribosyltransferase | PRPP + Niacin -> PPi + Nicotinate ribonucleotide | cytosol | 2.4.2.11 | - | -

Subsystem: Nicotinate and nicotinamide metabolism